Organism: Halobellus ramosii DSM 26177, genome GCF_024498335.1 (Euryarchaeota); 4 of 9 orthologous groups of one pathway present.

- PncB, Nicotinate phosphoribosyltransferase (COG1488; EC 6.3.4.21): NO362_RS04480 (WP_256546270.1, 387 aa)
- NadE, NAD+ synthase (COG0171; EC 6.3.1.5): NO362_RS04675 (WP_256546303.1, 277 aa)
- NadR, Nicotinamide mononucleotide adenylyltransferase (COG1056; EC 2.7.7.1): NO362_RS06365 (WP_256546544.1, 177 aa)
- PncC, Nicotinamide mononucleotide deamidase (COG1546; EC 3.5.1.42): NO362_RS05590 (WP_256546425.1, 170 aa)
Not found in this genome: NadB (COG0029), NadA (COG0379), NadC (COG0157), NadD (COG1057), NadR3 (COG3172)

Pathway or system: NAD biosynthesis.
